MapMan bin: Protein biosynthesis > ribosome biogenesis > small ribosomal subunit (SSU) > SSU processome
Species: Brassica oleracea
Database: MapMan bin assignment (PLAZA 5.0)
Identifier: 17.1.3.2
Parent bin: Protein biosynthesis > ribosome biogenesis > small ribosomal subunit (SSU)
Child terms with annotated genes: Protein biosynthesis > ribosome biogenesis > small ribosomal subunit (SSU) > SSU processome > pre-40S ribosomal subunit nuclear assembly (49); Protein biosynthesis > ribosome biogenesis > small ribosomal subunit (SSU) > SSU processome > pre-40S ribosomal subunit nuclear export (5)

Protein biosynthesis > ribosome biogenesis > small ribosomal subunit (SSU) > SSU processome > pre-40S ribosomal subunit nuclear assembly (49):
- BolC9t58865H
- BolC9t54072H
- BolC6t38950H
- BolC5t31333H
- BolC3t13358H
- BolC7t43059H
- BolC7t46099H
- BolC6t37046H
- BolC7t41812H
- BolC5t31810H
- BolC2t06772H
- BolC8t51999H
- BolC7t41018H
- BolC9t54754H
- BolC8t49350H
- BolC7t42195H
- BolC9t53125H
- BolC7t42199H
- BolC1t00394H
- BolC5t34408H
- BolC3t15689H
- BolC3t15962H
- BolC5t30098H
- BolC4t25292H
- BolC8t52610H
- BolC5t34262H
- BolC8t51130H
- BolC7t41946H
- BolC2t08648H
- BolC8t48740H
- BolC4t26116H
- BolC3t19677H
- BolC1t05277H
- BolC1t05387H
- BolC3t15973H
- BolC9t56391H
- BolC2t09905H
- BolC2t06718H
- BolC3t13754H
- BolC9t54221H
- BolC3t20259H
- BolC5t34730H
- BolC1t02686H
- BolC2t08646H
- BolC9t58170H
- BolC3t16501H
- BolC4t26562H
- BolC9t56080H
- BolC3t12848H

Protein biosynthesis > ribosome biogenesis > small ribosomal subunit (SSU) > SSU processome > pre-40S ribosomal subunit nuclear export (5):
BolC1t02850H BolC5t34140H BolC7t45082H BolC7t45142H BolC8t50268H
